Ubiquinone biosynthesis in Marinobacterium aestuarii ST58-10

Genome GCF_001651805.1 (Gammaproteobacteria); 7 of 9 orthologous groups present.

- UbiC, Chorismate lyase (COG3161; EC 4.1.3.40): A8C75_RS22460 (WP_067386730.1, 187 aa)
  chorismate = 4-hydroxybenzoate + pyruvate
- UbiA, 4-hydroxybenzoate polyprenyltransferase (COG0382; EC 2.5.1.39): A8C75_RS22465 (WP_067386732.1, 301 aa)
  an all-trans-polyprenyl diphosphate + 4-hydroxybenzoate = a 4-hydroxy-3-(all-trans-polyprenyl)benzoate + diphosphate
- UbiD, 3-polyprenyl-4-hydroxybenzoate decarboxylase catalytic subunit (COG0043; EC 4.1.1.98): A8C75_RS21705 (WP_067386485.1, 493 aa)
  a 4-hydroxy-3-(all-trans-polyprenyl)benzoate + H(+) = a 2-(all-trans-polyprenyl)phenol + CO2
- UbiX, 3-polyprenyl-4-hydroxybenzoate decarboxylase partner subunit (COG0163; EC 2.5.1.129): A8C75_RS05565 (WP_067379257.1, 211 aa)
  dimethylallyl phosphate + FMNH2 = prenylated FMNH2 + phosphate
- UbiH, 2-polyprenyl-6-methoxyphenol hydroxylase (COG0654; EC 1.14.13.240): A8C75_RS03925 (WP_067378401.1, 393 aa), A8C75_RS10120 (WP_067381552.1, 558 aa), A8C75_RS12115 (WP_067382573.1, 409 aa), A8C75_RS13640 (WP_067383326.1, 403 aa), A8C75_RS16310 (WP_067384822.1, 384 aa), A8C75_RS21615 (WP_120785222.1, 425 aa), A8C75_RS21620 (WP_067386462.1, 420 aa)
  a 2-(all-trans-polyprenyl)phenol + NADPH + O2 + H(+) = a 3-(all-trans-polyprenyl)benzene-1,2-diol + NADP(+) + H2O
- AarF, Probable protein kinase of UbiI (COG0661): A8C75_RS22380 (WP_067386700.1, 543 aa)
- UbiG, 2-polyprenyl-6-hydroxyphenol methylase (COG2227; EC 2.1.1.222): A8C75_RS00600 (WP_067376620.1, 186 aa), A8C75_RS04990 (WP_067378977.1, 238 aa)
  a 3-(all-trans-polyprenyl)benzene-1,2-diol + S-adenosyl-L-methionine = a 2-methoxy-6-(all-trans-polyprenyl)phenol + S-adenosyl-L-homocysteine + H(+)
Not found in this genome: COQ7 (COG2941), COQ4 (COG5031)
